Polyketide sugar unit biosynthesis - Simplicispira suum
KEGG pathway simp00523
Organism: Simplicispira suum (Prokaryotes > Bacteria > Betaproteobacteria > Simplicispira)
Genes are placed on KEGG's reference pathway by orthology. The organism may not use every step.
Class: Metabolism > Metabolism of terpenoids and polyketides

dTDP-L-Rha biosynthesis, Glc-1P => dTDP-L-Rha (module M00793, complete in this genome):
1. D-Glucose 1-phosphate => dTDP-glucose. dTTP + D-Glucose 1-phosphate <=> Diphosphate + dTDP-glucose (R02328, EC 2.7.7.24). Catalysed by glucose-1-phosphate thymidylyltransferase: rfbA (C6571_05070).
2. dTDP-glucose => dTDP-4-oxo-6-deoxy-D-glucose. dTDP-glucose <=> dTDP-4-oxo-6-deoxy-D-glucose + H2O (R06513, EC 4.2.1.46). Catalysed by dTDP-glucose 4,6-dehydratase: rfbB (C6571_05080).
3. dTDP-4-oxo-6-deoxy-D-glucose <=> dTDP-4-dehydro-beta-L-rhamnose (R06514, EC 5.1.3.13). Catalysed by dTDP-4-dehydrorhamnose 3,5-epimerase: rfbC (C6571_05065).
4. dTDP-4-dehydro-beta-L-rhamnose => dTDP-L-rhamnose. dTDP-L-rhamnose + NADP+ <=> dTDP-4-dehydro-beta-L-rhamnose + NADPH + H+ (R02777, EC 1.1.1.133). Catalysed by dTDP-4-dehydrorhamnose reductase: C6571_05075.

Modules complete in this genome:
- dTDP-L-Rha biosynthesis, Glc-1P => dTDP-L-Rha (M00793)
